Ribosome - Acutalibacter muris
KEGG pathway amur03010
Organism: Acutalibacter muris (Prokaryotes > Bacteria > Clostridia > Acutalibacter)
Derived from the reference map by orthology, which does not show that the pathway is active here.
Class: Genetic Information Processing > Translation

Genes:
* ADH66_04940: RNA-binding protein [K02945]
* ADH66_16260: 30S ribosomal protein S2 [K02967]
* ADH66_18480: 30S ribosomal protein S3 [K02982]
* ADH66_18370: 30S ribosomal protein S4 [K02986]
* ADH66_18425: 30S ribosomal protein S5 [K02988]
* ADH66_02370: 30S ribosomal protein S6 [K02990]
* ADH66_01775: 30S ribosomal protein S7 [K02992]
* ADH66_18440: 30S ribosomal protein S8 [K02994]
* ADH66_19380: 30S ribosomal protein S9 [K02996]
* ADH66_18515: 30S ribosomal protein S10 [K02946]
* ADH66_18375: 30S ribosomal protein S11 [K02948]
* ADH66_01770: 30S ribosomal protein S12 [K02950]
* ADH66_18380: 30S ribosomal protein S13 [K02952]
* ADH66_18445: 30S ribosomal protein S14 [K02954]
* ADH66_00285: 30S ribosomal protein S15 [K02956]
* ADH66_13860: 30S ribosomal protein S16 [K02959]
* ADH66_18465: 30S ribosomal protein S17 [K02961]
* ADH66_02380: 30S ribosomal protein S18 [K02963]
* ADH66_18490: 30S ribosomal protein S19 [K02965]
* ADH66_13990: 30S ribosomal protein S20 [K02968]
* ADH66_03890: 30S ribosomal protein S21 [K02970]
* ADH66_14250: 50S ribosomal protein L1 [K02863]
* ADH66_18495: 50S ribosomal protein L2 [K02886]
* ADH66_18510: 50S ribosomal protein L3 [K02906]
* ADH66_18505: 50S ribosomal protein L4 [K02926]
* ADH66_18450: 50S ribosomal protein L5 [K02931]
* ADH66_18435: 50S ribosomal protein L6 [K02933]
* ADH66_14235: 50S ribosomal protein L7/L12 [K02935]
* ADH66_17735: 50S ribosomal protein L9 [K02939]
* ADH66_14240: 50S ribosomal protein L10 [K02864]
* ADH66_14255: 50S ribosomal protein L11 [K02867]
* ADH66_19385: 50S ribosomal protein L13 [K02871]
* ADH66_18460: 50S ribosomal protein L14 [K02874]
* ADH66_18415: 50S ribosomal protein L15 [K02876]
* ADH66_18475: 50S ribosomal protein L16 [K02878]
* ADH66_18360: 50S ribosomal protein L17 [K02879]
* ADH66_18430: 50S ribosomal protein L18 [K02881]
* ADH66_09090: 50S ribosomal protein L19 [K02884]
* ADH66_14900: 50S ribosomal protein L20 [K02887]
* ADH66_02640: 50S ribosomal protein L21 [K02888]
* ADH66_18485: 50S ribosomal protein L22 [K02890]
* ADH66_18500: 50S ribosomal protein L23 [K02892]
* ADH66_18455: 50S ribosomal protein L24 [K02895]
* ADH66_02650: 50S ribosomal protein L27 [K02899]
* ADH66_04405: 50S ribosomal protein L28 [K02902]
* ADH66_18060: hypothetical protein [K02902]
* ADH66_18470: 50S ribosomal protein L29 [K02904]
* ADH66_18420: 50S ribosomal protein L30 [K02907]
* ADH66_01715: 50S ribosomal protein L31 [K02909]
* ADH66_04235: 50S ribosomal protein L32 [K02911]
* ADH66_14270: 50S ribosomal protein L33 [K02913]
* ADH66_19550: 50S ribosomal protein L34 [K02914]
* ADH66_14905: 50S ribosomal protein L35 [K02916]
* ADH66_18385: 50S ribosomal protein L36 [K02919]
